Prephenate biosynthesis in Tautonia sociabilis

Class: Metabolic intermediate biosynthesis. Proteins placed by automatic annotation (unreviewed entries).

Sub-pathway: prephenate from chorismate
Step 1 of 1: chorismate mutase (EC 5.4.99.5); prephenate dehydratase (EC 4.2.1.51). Genes: pheA (TsocGM_04330, A0A432MPR7)
  chorismate = prephenate [RHEA:13897]
  prephenate + H(+) = 3-phenylpyruvate + CO2 + H2O [RHEA:21648]
